Organism: Nitrosopumilus adriaticus. Proteins placed by automatic annotation (unreviewed entries).

Sub-pathway: XMP from IMP
Step 1 of 1: IMP dehydrogenase (EC 1.1.1.205). Genes: guaB (NADRNF5_0322, A0A0D5BZP0)
  IMP + NAD(+) + H2O = XMP + NADH + H(+) [RHEA:11708]

Pathway: XMP biosynthesis via de novo pathway (purine metabolism) in Nitrosopumilus adriaticus.
